A KEGG organism pathway
Organism: Collinsella stercoris (Prokaryotes > Bacteria > Actinomycetota > Collinsella)
Derived from the reference map by orthology, which does not show that the pathway is active here.

Interactions and regulation (reference wiring, genes placed by orthology):
* Key: -> activation, -| inhibition, => induced expression, =| repressed expression, --- binding, -+- dissociation, ..> indirect effect, -/- lost interaction, ... state change.
* Orthophosphate is linked to the complex of pstB + pstA + pstC + LK434_04665 [pstS] (relation type not given)
* Lipopolysaccharide is linked to the complex of LK434_02710 [wzt] + LK434_02715 [wzm] (relation type not given)
* Alkanesulfonate is linked to the complex of LK434_09290 [ssuB] + LK434_09295 [ssuC] + LK434_09285 [ssuA] (relation type not given)
* L-Aspartate/L-Glutamate/L-Glutamine is linked to the complex of LK434_07445 [peb1A] + LK434_07435 [peb1B]/LK434_07440 [peb1B] + LK434_07450 [peb1C] (relation type not given)
* Molybdate is linked to the complex of LK434_01950 [modC] + modA (relation type not given)
* L-Glutamate is linked to the complex of LK434_06785 [gluA] + LK434_06790 [gluD] + LK434_06795 [gluC] + LK434_06800 [gluB] (relation type not given)
* Heme is linked to the complex of LK434_08310 [ccmB] + LK434_08305 [ccmC] (relation type not given)
* Betaine/Choline/L-Proline is linked to the complex of LK434_03790 [opuA] + LK434_03780 [opuBD]/LK434_03795 [opuBD] + LK434_03785 [opuC] (relation type not given)
* L-Lysine is linked to the complex of LK434_04760 [lysY] + LK434_04765 [lysX2] + LK434_04770 [lysX1] (relation type not given)
* L-Valine/L-Leucine/L-Isoleucine is linked to the complex of LK434_00730 [livF] + LK434_00725 [livG] + LK434_00720 [livM] + LK434_00715 [livH] + LK434_00710 [livK] (relation type not given)
* D-Methionine is linked to the complex of LK434_07230 [metN] + LK434_07225 [metI] + LK434_07220 [metQ] (relation type not given)
* Oligopeptide is linked to the complex of LK434_00990 [oppD] + LK434_00975 [oppA] (relation type not given)
* Dipeptide/Heme/5-Aminolevulinate is linked to LK434_00980 [dppB] (relation type not given)
* Dipeptide is linked to LK434_01000 [dppE] (relation type not given)
* Glutathione is linked to the complex of LK434_00960 [gsiA] + LK434_00955 [gsiD] + LK434_00950 [gsiC] + LK434_00965 [gsiB] (relation type not given)
* Adenosine/Inosine/Uridine is linked to the complex of LK434_06975 [bmpA] + LK434_06990 [nupC] + LK434_06980 [nupA] + LK434_06985 [nupB] (relation type not given)
* Methyl beta-D-galactoside is linked to the complex of LK434_00645 [mglA] + LK434_00650 [mglC] + LK434_00640 [mglB] (relation type not given)
* Biotin is linked to LK434_00230 [bioY] (relation type not given)
* Biotin is linked to the complex of LK434_04175 [ecfT]/LK434_08365 [ecfT]/LK434_09240 [ecfT] + LK434_00230 [bioY] (relation type not given)

Genes:
* LK434_09285: ABC transporter substrate-binding protein [K15553]
* LK434_09295: ABC transporter permease [K15554]
* LK434_09290: ABC transporter ATP-binding protein [K15555; EC 7.6.2.14]
* modA (LK434_01940): molybdate ABC transporter substrate-binding protein [K02020]
* LK434_01950: ATP-binding cassette domain-containing protein [K02017; EC 7.3.2.5]
* LK434_03785: glycine/betaine ABC transporter substrate-binding protein [K05845]
* LK434_03780: ABC transporter permease [K05846]
* LK434_03795: ABC transporter permease [K05846]
* LK434_03790: ABC transporter ATP-binding protein [K05847; EC 7.6.2.9]
* LK434_06975: BMP family ABC transporter substrate-binding protein [K07335]
* LK434_06985: ABC transporter permease [K23535]
* LK434_06990: ABC transporter permease [K23536]
* LK434_06980: ABC transporter ATP-binding protein [K23537]
* LK434_00640: substrate-binding domain-containing protein [K10540]
* LK434_00650: galactoside ABC transporter permease [K10541]
* LK434_00645: sugar ABC transporter ATP-binding protein [K10542; EC 7.5.2.11]
* LK434_04665: phosphate ABC transporter substrate-binding protein [K02040]
* pstC (LK434_04660): phosphate ABC transporter permease subunit PstC [K02037]
* pstA (LK434_04655): phosphate ABC transporter permease PstA [K02038]
* pstB (LK434_04650): phosphate ABC transporter ATP-binding protein PstB [K02036; EC 7.3.2.1]
* pstB (LK434_07330): phosphate ABC transporter ATP-binding protein PstB [K02036; EC 7.3.2.1]
* LK434_07445: transporter substrate-binding domain-containing protein [K10039]
* LK434_07435: amino acid ABC transporter permease [K10040]
* LK434_07440: amino acid ABC transporter permease [K10040]
* LK434_07450: amino acid ABC transporter ATP-binding protein [K10041; EC 7.4.2.1]
* LK434_06800: glutamate ABC transporter substrate-binding protein [K10005]
* LK434_06795: ABC transporter permease subunit [K10006]
* LK434_06790: amino acid ABC transporter permease [K10007]
* LK434_06785: amino acid ABC transporter ATP-binding protein [K10008; EC 7.4.2.1]
* LK434_04770: transporter substrate-binding domain-containing protein [K17073]
* LK434_04765: amino acid ABC transporter permease [K17074]
* LK434_04760: amino acid ABC transporter ATP-binding protein [K17076]
* LK434_00710: ABC transporter substrate-binding protein [K01999]
* LK434_00715: branched-chain amino acid ABC transporter permease [K01997]
* LK434_00720: branched-chain amino acid ABC transporter permease [K01998]
* LK434_00725: ABC transporter ATP-binding protein [K01995]
* LK434_00730: ABC transporter ATP-binding protein [K01996]
* LK434_07220: MetQ/NlpA family ABC transporter substrate-binding protein [K02073]
* LK434_07225: ABC transporter permease [K02072]
* LK434_07230: ATP-binding cassette domain-containing protein [K02071]
* LK434_00975: ABC transporter substrate-binding protein [K15580]
* LK434_00990: ABC transporter ATP-binding protein [K15583]
* LK434_00980: ABC transporter permease [K12369]
* LK434_01000: ABC transporter substrate-binding protein [K16199]
* LK434_00965: ABC transporter family substrate-binding protein [K13889]
* LK434_00950: ABC transporter permease [K13890]
* LK434_00955: ABC transporter permease [K13891]
* LK434_00960: ABC transporter ATP-binding protein [K13892]
* LK434_00230: biotin transporter BioY [K03523]
* LK434_04175: energy-coupling factor transporter transmembrane protein EcfT [K16785]
* LK434_08365: energy-coupling factor transporter transmembrane protein EcfT [K16785]
* LK434_09240: energy-coupling factor transporter transmembrane protein EcfT [K16785]
* LK434_02715: ABC transporter permease [K09690]
* LK434_02710: ABC transporter ATP-binding protein [K09691; EC 7.5.2.14]
* LK434_06005: hypothetical protein [K20491]
* LK434_06010: lantibiotic ABC transporter permease [K20492]
* LK434_06000: lantibiotic protection ABC transporter ATP-binding protein [K20490]
* LK434_08305: cytochrome c biogenesis protein [K02195]
* LK434_08310: heme exporter protein CcmB [K02194]
* ftsX (LK434_04895): permease-like cell division protein FtsX [K09811]
* ftsE (LK434_04900): cell division ATP-binding protein FtsE [K09812]
* LK434_04050: ABC transporter ATP-binding protein/permease [K18893]
* LK434_03095: ABC transporter ATP-binding protein/permease [K18887]
* LK434_07925: ABC transporter ATP-binding protein/permease [K18887]
* LK434_08285: ABC transporter ATP-binding protein/permease [K18887]
* LK434_09915: ABC transporter ATP-binding protein/permease [K18887]
* LK434_03100: ABC transporter ATP-binding protein/permease [K18888]
* LK434_07920: ABC transporter ATP-binding protein/permease [K18888]
* LK434_08290: ABC transporter ATP-binding protein/permease [K18888]
* LK434_09920: ABC transporter ATP-binding protein/permease [K18888]

The pathway described above: ABC transporters - Collinsella stercoris
KEGG pathway cstc02010
Class: Environmental Information Processing > Membrane transport
